Galactose metabolism in Molossus molossus

Class: Carbohydrate metabolism. Proteins placed by automatic annotation (unreviewed entries).

Member: aldose 1-epimerase (EC 5.1.3.3). Genes: HJG59_005458 (A0A7J8E219)
  alpha-D-glucose = beta-D-glucose [RHEA:10264]
  alpha-D-galactose = beta-D-galactose [RHEA:28675]
Member: UDP-glucose--hexose-1-phosphate uridylyltransferase (EC 2.7.7.12). Genes: HJG59_005483 (A0A7J8ED96)
  alpha-D-galactose 1-phosphate + UDP-alpha-D-glucose = alpha-D-glucose 1-phosphate + UDP-alpha-D-galactose [RHEA:13989]
Member: UDP-glucose 4-epimerase (EC 5.1.3.2); UDP-N-acetylglucosamine 4-epimerase (EC 5.1.3.7). Genes: HJG59_005454 (A0A7J8F850)
  UDP-alpha-D-glucose = UDP-alpha-D-galactose [RHEA:22168]
  UDP-N-acetyl-alpha-D-glucosamine = UDP-N-acetyl-alpha-D-galactosamine [RHEA:20517]
Member: aldose 1-epimerase (EC 5.1.3.3). Genes: HJG59_005458 (A0A7J8E2K1)
  alpha-D-galactose = beta-D-galactose [RHEA:28675]
